Organism: Actinidia chinensis
Source: PlantRegMap
Method: promoter scan with the factor's binding motif, no further support

Genes with the motif in their promoter (241):
Achn202661, Achn116351, Achn078351, Achn302491, Achn257671, Achn037821, Achn007291, Achn035351, Achn110711, Achn081611, Achn284611, Achn280391, Achn334861, Achn112141, Achn257811, Achn049101, Achn207971, Achn013151, Achn379081, Achn323281, Achn213021, Achn233371, Achn305421, Achn021461, Achn318991,
Achn350801, Achn300961, Achn351741, Achn385931, Achn299991, Achn259231, Achn158011, Achn356431, Achn002391, Achn224471, Achn188281, Achn338971, Achn245831, Achn150471, Achn227711, Achn099781, Achn357911, Achn268591, Achn140951, Achn390021, Achn018541, Achn021471, Achn016451, Achn157551, Achn359321,
Achn388101, Achn122581, Achn254621, Achn229271, Achn003791, Achn128151, Achn062011, Achn089531, Achn060981, Achn238461, Achn062241, Achn036621, Achn019741, Achn110171, Achn156511, Achn126571, Achn364981, Achn139321, Achn347551, Achn014871, Achn154911, Achn281851, Achn329361, Achn384691, Achn000271,
Achn179871, Achn203041, Achn204621, Achn207961, Achn115471, Achn338491, Achn213071, Achn167091, Achn169941, Achn001551, Achn340291, Achn077571, Achn296841, Achn371131, Achn017471, Achn285511, Achn375601, Achn021241, Achn295581, Achn329731, Achn200221, Achn118061, Achn005151, Achn180891, Achn113121,
Achn173671, Achn005411, Achn102801, Achn297861, Achn048601, Achn282061, Achn120491, Achn202611, Achn220511, Achn230431, Achn190681, Achn227381, Achn273271, Achn220441, Achn029321, Achn336721, Achn119411, Achn152571, Achn145921, Achn270621, Achn031691, Achn295651, Achn281961, Achn183361, Achn362591,
Achn004831, Achn091641, Achn157861, Achn103541, Achn190601, Achn306311, Achn023001, Achn016671, Achn020551, Achn374811, Achn254391, Achn058191, Achn040161, Achn004251, Achn053101, Achn036551, Achn054541, Achn287491, Achn290861, Achn110161, Achn182371, Achn307661, Achn070621, Achn373781, Achn290241,
Achn015521, Achn364281, Achn224081, Achn239651, Achn271871, Achn019171, Achn139841, Achn131371, Achn350381, Achn164731, Achn286251, Achn117541, Achn295601, Achn359931, Achn148771, Achn045811, Achn325031, Achn079351, Achn208381, Achn012461, Achn262751, Achn257201, Achn183551, Achn309751, Achn100691,
Achn147311, Achn098981, Achn346791, Achn028641, Achn309941, Achn358081, Achn180781, Achn184421, Achn385441, Achn248991, Achn045881, Achn228951, Achn122861, Achn335361, Achn309981, Achn099411, Achn092501, Achn106211, Achn303631, Achn258761, Achn370611, Achn153611, Achn195331, Achn103421, Achn142741,
Achn054371, Achn194751, Achn240701, Achn318221, Achn267351, Achn060721, Achn264581, Achn202511, Achn341321, Achn026961, Achn299841, Achn047471, Achn354541, Achn109561, Achn381071, Achn362941, Achn383611, Achn140181, Achn253231, Achn116271, Achn326201, Achn163901, Achn082791, Achn093701, Achn312031,
Achn078871, Achn318351, Achn319991, Achn292231, Achn382701, Achn094771, Achn034231, Achn092241, Achn172241, Achn077701, Achn319021, Achn247791, Achn210331, Achn309721, Achn074731, Achn155081

Regulon: Achn185971 targets
